# Nicotinate and nicotinamide metabolism - Flavihumibacter rivuli
KEGG pathway flv00760
Organism: Flavihumibacter rivuli (Prokaryotes > Bacteria > Bacteroidota > Flavihumibacter)
Projected from a reference pathway through KEGG orthologs, so not all of it need apply to this organism.
Only part of this genome's gene assignments is listed here.
Class: Metabolism > Metabolism of cofactors and vitamins

## NAD biosynthesis, aspartate => quinolinate => NAD (module M00115, partly present)
1) L-Aspartate => Iminoaspartate. L-Aspartate + Oxygen <=> Iminoaspartate + Hydrogen peroxide (R00481, EC 1.4.3.16). Catalysed by L-aspartate oxidase: nadB (KJS94_16180).
2) Iminoaspartate => Quinolinate. Quinolinate + 2 H2O + Orthophosphate <=> Iminoaspartate + Glycerone phosphate (R04292, EC 2.5.1.72). Catalysed by quinolinate synthase: nadA (KJS94_13335).
3) Quinolinate => Nicotinate D-ribonucleotide. Nicotinate D-ribonucleotide + Diphosphate + CO2 <=> Quinolinate + 5-Phospho-alpha-D-ribose 1-diphosphate (R03348, EC 2.4.2.19). Catalysed by nicotinate-nucleotide pyrophosphorylase (carboxylating): nadC (KJS94_16880).
4) Nicotinate D-ribonucleotide <=> Deamino-NAD+. Reaction R03005.
5) Deamino-NAD+ => NAD+. Reaction R00189 or R00257.

## Further reactions
- Succinate semialdehyde => Succinate. Succinate semialdehyde + NAD+ + H2O <=> Succinate + NADH + H+ (R00713, EC 1.2.1.16). Catalysed by succinate-semialdehyde dehydrogenase / glutarate-semialdehyde dehydrogenase: KJS94_12070, KJS94_12080.
- Succinate semialdehyde => Succinate. Succinate semialdehyde + NADP+ + H2O <=> Succinate + NADPH + H+ (R00714, EC 1.2.1.16, 1.2.1.79). Catalysed by succinate-semialdehyde dehydrogenase / glutarate-semialdehyde dehydrogenase: KJS94_12070, KJS94_12080.
- Nicotinate D-ribonucleotide <=> Nicotinate. Nicotinate D-ribonucleotide + Diphosphate + ADP + Orthophosphate <=> Nicotinate + 5-Phospho-alpha-D-ribose 1-diphosphate + ATP + H2O + H+ (R01724, EC 6.3.4.21). Catalysed by nicotinate phosphoribosyltransferase: KJS94_04105.
- Nicotinate D-ribonucleotide => Nicotinate D-ribonucleoside. Nicotinate D-ribonucleotide + H2O <=> Nicotinate D-ribonucleoside + Orthophosphate (R03346, EC 3.1.3.5). Catalysed by 5'-nucleotidase: KJS94_18190; 5'/3'-nucleotidase: surE (KJS94_08395).
- Nicotinate D-ribonucleoside <=> Nicotinate. Nicotinate D-ribonucleoside + Orthophosphate <=> Nicotinate + alpha-D-Ribose 1-phosphate + H+ (R02295, EC 2.4.2.1). Catalysed by purine-nucleoside phosphorylase: KJS94_03015.
- Nicotinamide => Nicotinate. Nicotinamide + H2O <=> Nicotinate + Ammonia (R01268, EC 3.5.1.19). Catalysed by nicotinamidase/pyrazinamidase: pncA (KJS94_04100).
- NAD+ <=> NADP+. NADPH + NAD+ + H+ <=> NADP+ + NADH + H+ (R13176, EC 7.1.1.1). Catalysed by proton-translocating NAD(P)+ transhydrogenase subunit beta: KJS94_01445.
- Nicotinamide D-ribonucleotide => Nicotinamide-beta-riboside. Nicotinamide D-ribonucleotide + H2O <=> Nicotinamide-beta-riboside + Orthophosphate (R02323, EC 3.1.3.5). Catalysed by 5'-nucleotidase: KJS94_18190; 5'/3'-nucleotidase: surE.
- Nicotinamide-beta-riboside <=> Nicotinamide. Nicotinamide-beta-riboside + Orthophosphate <=> Nicotinamide + alpha-D-Ribose 1-phosphate (R02294, EC 2.4.2.1). Catalysed by purine-nucleoside phosphorylase: KJS94_03015.
